Nucleotide Metabolism in Sanguibacter marinus DSM 19083
Subsystem of EMBL GEMs Sanguibacter marinus DSM 19083, a genome-scale metabolic model of Sanguibacter marinus DSM 19083. It holds 3 reactions and 3 genes.
The model file names no subsystems; reactions are grouped by the subsystem or pathway that their identifiers have in BiGG, VMH, KEGG or MetaCyc, so a group may be only a fragment of its pathway.

- AMP + Inorganic triphosphate <-> ADP + Diphosphate in the cytosol. Adenylate kinase (Inorganic triphosphate) (EC 2.7.4.3), encoded by WP_093374634.1.
- ATP + Ammonium + UTP -> ADP + CTP + 2 H+ + Phosphate in the cytosol. CTP synthase  NH3 (EC 6.3.4.2), encoded by WP_093375834.1.
- H+ + H2O + 5-Methylcytosine <-> Ammonium + Thymine in the cytosol. 5-Methylcytosine aminohydrolase (EC 3.5.4.1), encoded by WP_093375592.1.

Genes: WP_093374634.1, WP_093375834.1, WP_093375592.1